CDP-diacylglycerol biosynthesis in Nesospiza acunhae

Class: Phospholipid metabolism. Proteins placed by automatic annotation (unreviewed entries).

Sub-pathway: CDP-diacylglycerol from sn-glycerol 3-phosphate
Step 3 of 3: phosphatidate cytidylyltransferase (EC 2.7.7.41). Genes: Cds2 (NESACU_R13675, A0A7K7S8I9)
  a 1,2-diacyl-sn-glycero-3-phosphate + CTP + H(+) = a CDP-1,2-diacyl-sn-glycerol + diphosphate [RHEA:16229]
  1-hexadecanoyl-2-(5Z,8Z,11Z,14Z-eicosatetraenoyl)-sn-glycero-3-phosphate + CTP + H(+) = 1-hexadecanoyl-2-(5Z,8Z,11Z,14Z-eicosatetraenoyl)-sn-glycero-3-cytidine-5'-diphosphate + diphosphate [RHEA:45652]
  1-octadecanoyl-2-(4Z,7Z,10Z,13Z,16Z,19Z-docosahexaenoyl)-sn-glycero-3-phosphate + CTP + H(+) = 1-octadecanoyl-2-(4Z,7Z,10Z,13Z,16Z,19Z-docosahexaenoyl)-sn-glycero-3-cytidine-5'-diphosphate + diphosphate [RHEA:45668]
  1,2-di-(9Z,12Z-octadecadienoyl)-sn-glycero-3-phosphate + CTP + H(+) = 1,2-di-(9Z,12Z-octadecadienoyl)-sn-glycero-3-cytidine-5'-diphosphate + diphosphate [RHEA:45672]
  1-octadecanoyl-2-(5Z,8Z,11Z,14Z-eicosatetraenoyl)-sn-glycero-3-phosphate + CTP + H(+) = 1-octadecanoyl-2-(5Z,8Z,11Z,14Z-eicosatetraenoyl)-sn-glycero-3-cytidine-5'-diphosphate + diphosphate [RHEA:45648]
  1-octadecanoyl-2-(9Z-octadecenoyl)-sn-glycero-3-phosphate + CTP + H(+) = 1-octadecanoyl-2-(9Z-octadecenoyl)-sn-glycero-3-cytidine-5'-diphosphate + diphosphate [RHEA:45664]
  1-octadecanoyl-2-(9Z,12Z-octadecadienoyl)-sn-glycero-3-phosphate + CTP + H(+) = 1-octadecanoyl-2-(9Z,12Z-octadecadienoyl)-sn-glycero-3-cytidine-5'-diphosphate + diphosphate [RHEA:45660]
  1,2-di-(9Z-octadecenoyl)-sn-glycero-3-phosphate + CTP + H(+) = 1,2-di-(9Z-octadecenoyl)-sn-glycero-3-cytidine-5'-diphosphate + diphosphate [RHEA:45676]
  1,2-di-(5Z,8Z,11Z,14Z)-eicosatetraenoyl-sn-glycero-3-phosphate + CTP + H(+) = 1,2-di-(5Z,8Z,11Z,14Z-eicosatetraenoyl)-sn-glycero-3-cytidine-5'-diphosphate + diphosphate [RHEA:45656]
Step 3 of 3: phosphatidate cytidylyltransferase (EC 2.7.7.41). Genes: Cds1 (NESACU_R13000, A0A7K7S1C5)
  a 1,2-diacyl-sn-glycero-3-phosphate + CTP + H(+) = a CDP-1,2-diacyl-sn-glycerol + diphosphate [RHEA:16229]
  1,2-di-(9Z,12Z-octadecadienoyl)-sn-glycero-3-phosphate + CTP + H(+) = 1,2-di-(9Z,12Z-octadecadienoyl)-sn-glycero-3-cytidine-5'-diphosphate + diphosphate [RHEA:45672]
  1-octadecanoyl-2-(4Z,7Z,10Z,13Z,16Z,19Z-docosahexaenoyl)-sn-glycero-3-phosphate + CTP + H(+) = 1-octadecanoyl-2-(4Z,7Z,10Z,13Z,16Z,19Z-docosahexaenoyl)-sn-glycero-3-cytidine-5'-diphosphate + diphosphate [RHEA:45668]
  1,2-di-(5Z,8Z,11Z,14Z)-eicosatetraenoyl-sn-glycero-3-phosphate + CTP + H(+) = 1,2-di-(5Z,8Z,11Z,14Z-eicosatetraenoyl)-sn-glycero-3-cytidine-5'-diphosphate + diphosphate [RHEA:45656]
  1-octadecanoyl-2-(9Z,12Z-octadecadienoyl)-sn-glycero-3-phosphate + CTP + H(+) = 1-octadecanoyl-2-(9Z,12Z-octadecadienoyl)-sn-glycero-3-cytidine-5'-diphosphate + diphosphate [RHEA:45660]
  1-octadecanoyl-2-(9Z-octadecenoyl)-sn-glycero-3-phosphate + CTP + H(+) = 1-octadecanoyl-2-(9Z-octadecenoyl)-sn-glycero-3-cytidine-5'-diphosphate + diphosphate [RHEA:45664]
  1-octadecanoyl-2-(5Z,8Z,11Z,14Z-eicosatetraenoyl)-sn-glycero-3-phosphate + CTP + H(+) = 1-octadecanoyl-2-(5Z,8Z,11Z,14Z-eicosatetraenoyl)-sn-glycero-3-cytidine-5'-diphosphate + diphosphate [RHEA:45648]
  1,2-di-(9Z-octadecenoyl)-sn-glycero-3-phosphate + CTP + H(+) = 1,2-di-(9Z-octadecenoyl)-sn-glycero-3-cytidine-5'-diphosphate + diphosphate [RHEA:45676]
  1-hexadecanoyl-2-(5Z,8Z,11Z,14Z-eicosatetraenoyl)-sn-glycero-3-phosphate + CTP + H(+) = 1-hexadecanoyl-2-(5Z,8Z,11Z,14Z-eicosatetraenoyl)-sn-glycero-3-cytidine-5'-diphosphate + diphosphate [RHEA:45652]

Not placed at a step:
Other members. Genes: Tamm41 (NESACU_R06134, A0A7K7RQE8)
